One subsystem of EMBL GEMs Verrucosispora maris AB 18 032, a genome-scale metabolic model of Verrucosispora maris AB 18 032: 120 reactions and 112 genes.
The model file names no subsystems; reactions are grouped by the subsystem or pathway that their identifiers have in BiGG, VMH, KEGG or MetaCyc, so a group may be only a fragment of its pathway.

reaction | equation | compartment | EC | gene rule | PMID
4-amino-4-deoxychorismate synthase | Chorismate + L-Glutamine => 4-amino-4-deoxychorismate + L-Glutamate | cytosol | 2.6.1.85 | WP_043720938.1 | -
4-aminobenzoate synthase | 4-amino-4-deoxychorismate => 4-Aminobenzoate + H+ + Pyruvate | cytosol | 4.1.3.38 | WP_013736133.1 or WP_043720938.1 | -
Dihydropteroate synthase | 4-Aminobenzoate + 6-hydroxymethyl-dihydropterin pyrophosphate => Dihydropteroate + Diphosphate | cytosol | 2.5.1.15 | WP_013731401.1 or WP_013736276.1 | -
Dihydrofolate synthase | ATP + Dihydropteroate + L-Glutamate => ADP + 7,8-Dihydrofolate + H+ + Phosphate | cytosol | 6.3.2.17 | WP_081476306.1 | -
Dihydrofolate reductase | 7,8-Dihydrofolate + H+ + Nicotinamide adenine dinucleotide phosphate - reduced <=> Nicotinamide adenine dinucleotide phosphate + 5,6,7,8-Tetrahydrofolate | cytosol | 1.5.1.3 | - | -
1-deoxy-D-xylulose 5-phosphate synthase | Glyceraldehyde 3-phosphate + H+ + Pyruvate => CO2 + 1-deoxy-D-xylulose 5-phosphate | cytosol | 2.2.1.7 | WP_013732310.1 | -
1-deoxy-D-xylulose reductoisomerase | 1-deoxy-D-xylulose 5-phosphate + H+ + Nicotinamide adenine dinucleotide phosphate - reduced => 2-C-methyl-D-erythritol 4-phosphate + Nicotinamide adenine dinucleotide phosphate | cytosol | 1.1.1.267 | WP_043719956.1 | -
2-C-methyl-D-erythritol 4-phosphate cytidylyltransferase | 2-C-methyl-D-erythritol 4-phosphate + CTP + H+ => 4-(cytidine 5'-diphospho)-2-C-methyl-D-erythritol + Diphosphate | cytosol | 2.7.7.60 | WP_013732546.1 or WP_013736238.1 | -
4-(cytidine 5'-diphospho)-2-C-methyl-D-erythritol kinase | 4-(cytidine 5'-diphospho)-2-C-methyl-D-erythritol + ATP => 2-phospho-4-(cytidine 5'-diphospho)-2-C-methyl-D-erythritol + ADP + H+ | cytosol | 2.7.1.148 | WP_043722938.1 | -
2-C-methyl-D-erythritol 2,4-cyclodiphosphate synthase | 2-phospho-4-(cytidine 5'-diphospho)-2-C-methyl-D-erythritol => 2-C-methyl-D-erythritol 2,4-cyclodiphosphate + CMP | cytosol | 4.6.1.12 | WP_043722137.1 | -
2C-methyl-D-erythritol 2,4 cyclodiphosphate dehydratase | 2-C-methyl-D-erythritol 2,4-cyclodiphosphate + Nicotinamide adenine dinucleotide - reduced => 1-hydroxy-2-methyl-2-(E)-butenyl 4-diphosphate + H2O + Nicotinamide adenine dinucleotide | cytosol | - | WP_013732134.1 | -
1-hydroxy-2-methyl-2-(E)-butenyl 4-diphosphate reductase (dmpp) | H+ + 1-hydroxy-2-methyl-2-(E)-butenyl 4-diphosphate + Nicotinamide adenine dinucleotide - reduced => Dimethylallyl diphosphate + H2O + Nicotinamide adenine dinucleotide | cytosol | 1.17.1.2 | WP_013734988.1 or WP_043719700.1 | -
Dimethylallyltranstransferase | Dimethylallyl diphosphate + Isopentenyl diphosphate => Geranyl diphosphate + Diphosphate | cytosol | 2.5.1.1 | WP_013735336.1 or WP_043719270.1 or WP_043721542.1 | -
Geranyltranstransferase | Geranyl diphosphate + Isopentenyl diphosphate => Farnesyl diphosphate + Diphosphate | cytosol | 2.5.1.10 | WP_013730894.1 or WP_013731584.1 or WP_013735336.1 or WP_043719270.1 or WP_043721542.1 | -
Octaprenyl pyrophosphate synthase | Farnesyl diphosphate + 5 Isopentenyl diphosphate => All-trans-Octaprenyl diphosphate + 5 Diphosphate | cytosol | 2.5.1.90 | WP_043719373.1 | -
1,4-dihydroxy-2-naphthoate octaprenyltransferase | 1,4-Dihydroxy-2-naphthoate + H+ + All-trans-Octaprenyl diphosphate => 2-Demethylmenaquinol 8 + CO2 + Diphosphate | cytosol | 2.5.1.74 | WP_013730984.1 and WP_050814519.1 | -
S-adenosylmethione:2-demthylmenaquinole methyltransferase (menaquinone 8) | 2-Demethylmenaquinol 8 + S-Adenosyl-L-methionine => S-Adenosyl-L-homocysteine + H+ + Menaquinol 8 | cytosol | 2.1.1.163 | WP_013733417.1 | -
Isopentenyl-diphosphate D-isomerase | Isopentenyl diphosphate <=> Dimethylallyl diphosphate | cytosol | 5.3.3.2 | WP_013730891.1 or WP_013736499.1 | -
1-hydroxy-2-methyl-2-(E)-butenyl 4-diphosphate reductase (ipdp) | H+ + 1-hydroxy-2-methyl-2-(E)-butenyl 4-diphosphate + Nicotinamide adenine dinucleotide - reduced => H2O + Isopentenyl diphosphate + Nicotinamide adenine dinucleotide | cytosol | 1.17.1.2 | WP_013734988.1 or WP_043719700.1 | -
Thiazole phosphate synthesis | ATP + L-Cysteine + 1-deoxy-D-xylulose 5-phosphate + L-Tyrosine => 4-Methyl-5-(2-phosphoethyl)-thiazole + L-Alanine + AMP + CO2 + H+ + H2O + Diphosphate + 4-Hydroxy-benzyl alcohol | cytosol | - | WP_013735919.1 or WP_043721948.1 or WP_050814656.1 | -
Thiamine-phosphate diphosphorylase | 2-Methyl-4-amino-5-hydroxymethylpyrimidine diphosphate + 4-Methyl-5-(2-phosphoethyl)-thiazole + H+ => Diphosphate + Thiamin monophosphate | cytosol | 2.5.1.3 | WP_013735916.1 or WP_013735921.1 | -
Thiamine-phosphate kinase | ATP + Thiamin monophosphate => ADP + Thiamine diphosphate | cytosol | 2.7.4.16 | WP_013732069.1 | -
Thiamin pyrophosphatase | H2O + Thiamine diphosphate => H+ + Phosphate + Thiamin monophosphate | cytosol | 3.6.1.15 | WP_081476181.1 | -
Acidphosphatase | 2 H2O + Thiamine diphosphate => H+ + 2 Phosphate + Thiamin | cytosol | 3.1.3.2 | WP_013736075.1 | -
Alanine transaminase | L-Alanine + Pyridoxal 5'-phosphate => Pyridoxamine 5'-phosphate + Pyruvate | cytosol | - | WP_013734496.1 | -
Hypothetical enyme | H2O + Pyridoxamine 5'-phosphate => Phosphate + Pyridoxamine | cytosol | 3.1.3.74 | WP_013734877.1 | -
Pyridoxamine kinase | ATP + Pyridoxamine => ADP + H+ + Pyridoxamine 5'-phosphate | cytosol | 2.7.1.35 | WP_013734228.1 | -
Pyridoxamine 5'-phosphate oxidase | H2O + O2 + Pyridoxamine 5'-phosphate => Hydrogen peroxide + Ammonium + Pyridoxal 5'-phosphate | cytosol | 1.4.3.5 | WP_013731124.1 | -
D-alanine transaminase | D-Alanine + Pyridoxal 5'-phosphate => Pyridoxamine 5'-phosphate + Pyruvate | cytosol | - | WP_013734496.1 | -
Pyridoxal 5-phosphate phosphatase | H2O + Pyridoxal 5'-phosphate => Phosphate + Pyridoxal | cytosol | 3.1.3.74 | WP_013734228.1 or WP_013734877.1 or WP_013736536.1 or WP_013736537.1 | -
Pyridoxal kinase | ATP + Pyridoxal => ADP + H+ + Pyridoxal 5'-phosphate | cytosol | 2.7.1.35 | WP_013734228.1 | -
Glutamyl-tRNA synthetase | ATP + L-Glutamate + TRNA (Glu) => AMP + L-Glutamyl-tRNA(Glu) + Diphosphate | cytosol | 6.1.1.24 | WP_081476304.1 | -
Glutamyl-tRNA reductase | L-Glutamyl-tRNA(Glu) + H+ + Nicotinamide adenine dinucleotide phosphate - reduced => L-Glutamate 1-semialdehyde + Nicotinamide adenine dinucleotide phosphate + TRNA (Glu) | cytosol | 1.2.1.70 | WP_013736073.1 | -
Glutamate-1-semialdehyde aminotransferase | L-Glutamate 1-semialdehyde <=> 5-Amino-4-oxopentanoate | cytosol | 5.4.3.8 | WP_013730974.1 or WP_013733508.1 | -
Porphobilinogen synthase | 2 5-Amino-4-oxopentanoate => H+ + 2 H2O + Porphobilinogen | cytosol | 4.2.1.24 | WP_013736070.1 | -
Hydroxymethylbilane synthase | H2O + 4 Porphobilinogen => Hydroxymethylbilane + 4 Ammonium | cytosol | 4.3.1.8 | WP_013736072.1 | -
Uroporphyrinogen-III synthase | Hydroxymethylbilane => H2O + Uroporphyrinogen III | cytosol | 4.2.1.75 | WP_013736071.1 | -
Uroporphyrinogen methyltransferase | 2 S-Adenosyl-L-methionine + Uroporphyrinogen III => 2 S-Adenosyl-L-homocysteine + Dihydrosirohydrochlorin + H+ | cytosol | 2.1.1.107 | WP_013735490.1 or WP_086011268.1 | -
Sirohydrochlorin dehydrogenase (NAD) | Dihydrosirohydrochlorin + Nicotinamide adenine dinucleotide => H+ + Nicotinamide adenine dinucleotide - reduced + Sirohydrochlorin | cytosol | 1.3.1.76 | WP_013735490.1 or WP_086011268.1 | -
Sirohydrochlorin ferrochelatase | Fe2+ + Sirohydrochlorin => 3 H+ + Siroheme | cytosol | 4.99.1.4 | WP_013735490.1 or WP_086011268.1 | -
SHCHD3 | Dihydrosirohydrochlorin + Nicotinamide adenine dinucleotide => H+ + Nicotinamide adenine dinucleotide - reduced + Sirohydrochlorin 2 | cytosol | - | WP_013735490.1 | -
Uroporphyrinogen decarboxylase (uroporphyrinogen III) | 4 H+ + Uroporphyrinogen III => 4 CO2 + Coproporphyrinogen III | cytosol | 4.1.1.37 | WP_013732328.1 | -
Coproporphyrinogen oxidase (O2 required) | Coproporphyrinogen III + 2 H+ + O2 => 2 CO2 + 2 H2O + Protoporphyrinogen IX | cytosol | 1.3.3.3 | WP_043725491.1 | -
Protoporphyrinogen oxidase (aerobic) | 1.5 O2 + Protoporphyrinogen IX => 3 H2O + Protoporphyrin | cytosol | 1.3.3.4 | WP_013732329.1 or WP_013734035.1 or WP_043725649.1 | -
Ferrochelatase | Fe2+ + Protoporphyrin => 2 H+ + Protoheme | cytosol | 4.99.1.1 | WP_013734878.1 | -
O-Phospho-4-hydroxy-L-threonine:2-oxoglutarate aminotransferase | L-Glutamate + 2-Oxo-3-hydroxy-4-phosphobutanoate <=> 2-Oxoglutarate + O-Phospho-4-hydroxy-L-threonine | cytosol | 2.6.1.52 | WP_013731122.1 | -
4-Hydroxy-L-threonine synthase | H2O + O-Phospho-4-hydroxy-L-threonine => 4-Hydroxy-L-threonine + Phosphate | cytosol | 4.2.3.1 | WP_013735658.1 | -
4-amino-2-methyl-5-phosphomethylpyrimidine synthetase | 5-amino-1-(5-phospho-D-ribosyl)imidazole + H2O => 4-Amino-2-methyl-5-phosphomethylpyrimidine + 2 Formate + 4 H+ | cytosol | - | WP_013735915.1 | -
Phosphomethylpyrimidine kinase | 4-Amino-2-methyl-5-phosphomethylpyrimidine + ATP => 2-Methyl-4-amino-5-hydroxymethylpyrimidine diphosphate + ADP | cytosol | 2.7.4.7 | WP_013735916.1 | -
2-Methyl-4-amino-5-hydroxymethylpyrimidine diphosphatase | 2-Methyl-4-amino-5-hydroxymethylpyrimidine diphosphate + H2O => 4-Amino-2-methyl-5-phosphomethylpyrimidine + H+ + Phosphate | cytosol | - | WP_013736536.1 or WP_081476181.1 | -
4-amino-2-methyl-5-phosphomethylpyrimidine synthetase | 5-amino-1-(5-phospho-D-ribosyl)imidazole + H2O + Nicotinamide adenine dinucleotide => 4-Amino-2-methyl-5-phosphomethylpyrimidine + 2 Formate + 3 H+ + Nicotinamide adenine dinucleotide - reduced | cytosol | - | WP_013735915.1 | -
Aspartate 1-decarboxylase | L-Aspartate + H+ => Beta-Alanine + CO2 | cytosol | 4.1.1.15 | WP_013733805.1 or WP_013735011.1 or WP_013736260.1 | -
Pantothenate synthase | Beta-Alanine + ATP + (R)-Pantoate => AMP + H+ + (R)-Pantothenate + Diphosphate | cytosol | 6.3.2.1 | WP_043725926.1 | -
Pantothenate kinase | ATP + (R)-Pantothenate => D-4'-Phosphopantothenate + ADP + H+ | cytosol | 2.7.1.33 | WP_013736256.1 | -
Phosphopantothenate-cysteine ligase | D-4'-Phosphopantothenate + CTP + L-Cysteine => N-((R)-4-Phosphopantothenoyl)-L-cysteine + CMP + H+ + Diphosphate | cytosol | 6.3.2.5 | WP_013732784.1 or WP_013735248.1 | -
Phosphopantothenoylcysteine decarboxylase | N-((R)-4-Phosphopantothenoyl)-L-cysteine + H+ => CO2 + Pantetheine 4'-phosphate | cytosol | 4.1.1.36 | WP_013732784.1 or WP_013735248.1 | -
Pantetheine-phosphate adenylyltransferase | ATP + H+ + Pantetheine 4'-phosphate => Dephospho-CoA + Diphosphate | cytosol | 2.7.7.3 | WP_013731923.1 or WP_043719906.1 | -
Dephospho-CoA kinase | ATP + Dephospho-CoA => ADP + Coenzyme A + H+ | cytosol | 2.7.1.24 | WP_013734987.1 | -
L-aspartate oxidase | L-Aspartate + Fumarate => H+ + Iminoaspartate + Succinate | cytosol | 1.5.99 | WP_013736258.1 | -
Quinolinate synthase | Dihydroxyacetone phosphate + Iminoaspartate => 2 H2O + Phosphate + Quinolinate | cytosol | 2.5.1.72 | WP_043721578.1 | -
Nicotinate-nucleotide diphosphorylase (carboxylating) | 2 H+ + 5-Phospho-alpha-D-ribose 1-diphosphate + Quinolinate => CO2 + Nicotinate D-ribonucleotide + Diphosphate | cytosol | 2.4.2.19 | WP_043725923.1 | -
Biotin synthase (ala-L producing) | L-Cysteine + Dethiobiotin => L-Alanine + Biotin + 2 H+ | cytosol | - | WP_013732380.1 | -
Biotin synthase | Dethiobiotin + 2 Sulfur <=> Biotin + Hydrogen sulfide | cytosol | 2.8.1.6 | WP_013732380.1 | -
3,4-Dihydroxy-2-butanone-4-phosphate synthase | D-Ribulose 5-phosphate => 3,4-dihydroxy-2-butanone 4-phosphate + Formate + H+ | cytosol | 4.1.99.12 | WP_013733791.1 | -
Riboflavin synthase | 4-(1-D-Ribitylamino)-5-aminouracil + 3,4-dihydroxy-2-butanone 4-phosphate => 6,7-Dimethyl-8-(1-D-ribityl)lumazine + 2 H2O + Phosphate | cytosol | 2.5.1.78 | WP_013732797.1 and WP_043720344.1 | -
Riboflavin synthase | 2 6,7-Dimethyl-8-(1-D-ribityl)lumazine => 4-(1-D-Ribitylamino)-5-aminouracil + Riboflavin | cytosol | 2.5.1.9 | WP_013732797.1 and WP_043720344.1 | -
Riboflavin kinase | ATP + Riboflavin => ADP + FMN + H+ | cytosol | 2.7.1.26 | WP_013732183.1 or WP_043721191.1 | -
FMN adenylyltransferase | ATP + FMN + H+ => Flavin adenine dinucleotide oxidized + Diphosphate | cytosol | 2.7.7.2 | WP_013732183.1 | -
FMN reductase | FMN + H+ + Nicotinamide adenine dinucleotide - reduced => Reduced FMN + Nicotinamide adenine dinucleotide | cytosol | 1.5.1.42 | WP_013732137.1 or WP_013732833.1 or WP_013733041.1 or WP_043720149.1 | -
FMN reductase | FMN + H+ + Nicotinamide adenine dinucleotide phosphate - reduced => Reduced FMN + Nicotinamide adenine dinucleotide phosphate | cytosol | 1.5.1.39 | WP_013732833.1 or WP_013733041.1 or WP_043720149.1 | -
1-Deoxy-D-xylulose kinase | ATP + 1-deoxy-D-xylulose => ADP + 1-deoxy-D-xylulose 5-phosphate + H+ | cytosol | 2.7.1 | WP_013734073.1 or WP_013735576.1 | -
Erythrose 4-phosphate dehydrogenase | D-Erythrose 4-phosphate + H2O + Nicotinamide adenine dinucleotide <=> 4-Phospho-D-erythronate + 2 H+ + Nicotinamide adenine dinucleotide - reduced | cytosol | 1.2.1.72 | - | -
Erythronate 4-phosphate (4per) dehydrogenase | 4-Phospho-D-erythronate + Nicotinamide adenine dinucleotide <=> H+ + Nicotinamide adenine dinucleotide - reduced + 2-Oxo-3-hydroxy-4-phosphobutanoate | cytosol | 1.1.1.290 | - | -
GDP diphosphokinase | ATP + GDP => AMP + H+ + Guanosine 3',5'-bis(diphosphate) | cytosol | 2.7.6.5 | - | -
Guanosine-3',5'-bis(diphosphate) 3'-diphosphatase | H2O + Guanosine 3',5'-bis(diphosphate) => GDP + Diphosphate | cytosol | 3.1.7.2 | WP_013731621.1 | -
Glutathione oxidoreductase | Oxidized glutathione + H+ + Nicotinamide adenine dinucleotide phosphate - reduced <=> 2 Reduced glutathione + Nicotinamide adenine dinucleotide phosphate | cytosol | 1.8.1.7 | - | -
Formaldehyde glutathione ligase (spontaneous) | Formaldehyde + Reduced glutathione <=> Hydroxymethylglutathione | cytosol | 4.4.1.22 | none (spontaneous) | -
Formaldehyde dehydrogenase | Hydroxymethylglutathione + Nicotinamide adenine dinucleotide <=> S-Formylglutathione + H+ + Nicotinamide adenine dinucleotide - reduced | cytosol | 1.1.1, 1.1.1.284 | WP_013733303.1 | -
S-Formylglutathione hydralase | S-Formylglutathione + H2O => Formate + Reduced glutathione + H+ | cytosol | 3.1.2.12 | WP_013733747.1 | -
GTP cyclohydrolase I | GTP + H2O => 2-Amino-4-hydroxy-6-(erythro-1,2,3-trihydroxypropyl)dihydropteridine triphosphate + Formate + H+ | cytosol | 3.5.4.16 | WP_043722182.1 | -
Dihydroneopterin triphosphate pyrophosphatase | 2-Amino-4-hydroxy-6-(erythro-1,2,3-trihydroxypropyl)dihydropteridine triphosphate + H2O => Dihydroneopterin monophosphate + H+ + Diphosphate | cytosol | 3.6.1.67 | WP_013732405.1 or WP_013734811.1 or WP_043720261.1 or WP_043721911.1 or WP_043725788.1 | -
Dihydroneopterin monophosphate dephosphorylase | Dihydroneopterin monophosphate + H2O => Dihydroneopterin + Phosphate | cytosol | 3.6.1.- | WP_013732405.1 or WP_043720261.1 | -
Dihydroneopterin aldolase reversible | Dihydroneopterin <=> 6-hydroxymethyl dihydropterin + Glycolaldehyde | cytosol | 4.1.2.25 | WP_043725941.1 | -
6-hydroxymethyl-dihydropterin pyrophosphokinase | 6-hydroxymethyl dihydropterin + ATP => 6-hydroxymethyl-dihydropterin pyrophosphate + AMP + H+ | cytosol | 2.7.6.3 | - | -
GTP cyclohydrolase II (25drapp) | GTP + 3 H2O => 2,5-Diamino-6-(ribosylamino)-4-(3H)-pyrimidinone 5'-phosphate + Formate + 2 H+ + Diphosphate | cytosol | 3.5.4.25 | WP_013733791.1 | -
Diaminohydroxyphosphoribosylaminopryrimidine deaminase (25drapp) | 2,5-Diamino-6-(ribosylamino)-4-(3H)-pyrimidinone 5'-phosphate + H+ + H2O => 5-Amino-6-(5'-phosphoribosylamino)uracil + Ammonium | cytosol | 3.5.4.26 | WP_013732796.1 | -
5-amino-6-(5-phosphoribosylamino)uracil reductase | 5-Amino-6-(5'-phosphoribosylamino)uracil + H+ + Nicotinamide adenine dinucleotide phosphate - reduced => 5-Amino-6-(5'-phosphoribitylamino)uracil + Nicotinamide adenine dinucleotide phosphate | cytosol | 1.1.1.193 | WP_013732365.1 or WP_013732796.1 | -
Pyrimidine phosphatase | 5-Amino-6-(5'-phosphoribitylamino)uracil + H2O => 4-(1-D-Ribitylamino)-5-aminouracil + Phosphate | cytosol | 3.1.3.- | - | -
GTP diphosphokinase | ATP + GTP => AMP + Guanosine 3'-diphosphate 5'-triphosphate + H+ | cytosol | 2.7.6.5 | WP_013732727.1 | -
Guanosine 3'-diphosphate 5'-triphosphate 3'-diphosphatase | Guanosine 3'-diphosphate 5'-triphosphate + H2O => GTP + Diphosphate | cytosol | 3.1.7.2 | WP_013731621.1 | -
Hydroxyethylthiazole kinase | 4-Methyl-5-(2-hydroxyethyl)-thiazole + ATP => 4-Methyl-5-(2-phosphoethyl)-thiazole + ADP + H+ | cytosol | 2.7.1.50 | - | -
Hydroxymethylpyrimidine kinase (ATP) | 4-Amino-5-hydroxymethyl-2-methylpyrimidine + ATP => 4-Amino-2-methyl-5-phosphomethylpyrimidine + ADP + H+ | cytosol | 2.7.1.49 | WP_013734228.1 or WP_013735916.1 | -
Isochorismate synthase | Chorismate <=> Isochorismate | cytosol | 5.4.4.2 | - | -
Isochorismatase | H2O + Isochorismate => 2,3-Dihydro-2,3-dihydroxybenzoate + Pyruvate | cytosol | 3.3.2.1 | - | -
2,3-dihydro-2,3-dihydroxybenzoate dehydrogenase | 2,3-Dihydro-2,3-dihydroxybenzoate + Nicotinamide adenine dinucleotide <=> 2,3-Dihydroxybenzoate + H+ + Nicotinamide adenine dinucleotide - reduced | cytosol | 1.3.1.28 | WP_013735563.1 | -
2,3-dihydroxybenzoate adenylate synthase | 2,3-Dihydroxybenzoate + ATP + H+ => (2,3-Dihydroxybenzoyl)adenylate + Diphosphate | cytosol | 2.7.7.58 | WP_013731221.1 or WP_013732535.1 | -
Enterochelin synthase | 3 (2,3-Dihydroxybenzoyl)adenylate + 3 L-seryl-AMP => 6 AMP + Enterochelin + 9 H+ | cytosol | - | WP_013733826.1 | -
2,3-dihydroxybenzoate adenylate synthase | 2,3-Dihydroxybenzoate + ATP => (2,3-Dihydroxybenzoyl)adenylate + Diphosphate | cytosol | 2.7.7.58 | WP_013732535.1 | -
Lipoyl(octanoyl) transferase | H+ + Octanoyl-ACP (n-C8:0ACP) => Acyl carrier protein + Octanoate (protein bound) | cytosol | - | WP_013735209.1 | -
Lipoate synthase | [4Fe-4S] iron-sulfur cluster + 2 S-Adenosyl-L-methionine + H+ + Nicotinamide adenine dinucleotide + Octanoate (protein bound) => [2Fe-2S] iron-sulfur cluster + 2 5'-Deoxyadenosine + 2 Fe2+ + Lipoate (protein bound) + 2 L-Methionine + Nicotinamide adenine dinucleotide - reduced | cytosol | - | WP_081476186.1 | -
Biotin synthase | [2Fe-2S] iron-sulfur cluster + S-Adenosyl-L-methionine + Dethiobiotin => [2Fe-1S] desulfurated iron-sulfur cluster + Biotin + 5'-Deoxyadenosine + H+ + L-Methionine | cytosol | - | - | -
ISC [2Fe-2S] regeneration | [2Fe-1S] desulfurated iron-sulfur cluster + IscS with bound sulfur + IscU scaffold protein => 4 H+ + IscS sulfur acceptor protein + IscU with bound [2Fe-2S] cluster | cytosol | - | - | -
ISC Cysteine desulfuration | L-Cysteine + IscS sulfur acceptor protein => L-Alanine + IscS with bound sulfur | cytosol | - | WP_043719847.1 | -
ISC [2Fe-2S] Synthesis II | Flavin adenine dinucleotide reduced + 2 Fe2+ + 2 IscS with bound sulfur + IscU with bound [2Fe-2S] cluster => Flavin adenine dinucleotide oxidized + 6 H+ + 2 IscS sulfur acceptor protein + IscU with two bound [2Fe-2S] clusters | cytosol | - | - | -
ISC [4Fe-4S] Reduction | Flavin adenine dinucleotide reduced + 2 H+ + IscU with two bound [2Fe-2S] clusters => Flavin adenine dinucleotide oxidized + IscU with bound [4Fe-4S] cluster | cytosol | - | - | -
ISC [4Fe-4S] Transfer | 4 H+ + IscU with bound [4Fe-4S] cluster => [4Fe-4S] iron-sulfur cluster + IscU scaffold protein | cytosol | - | - | -
ISC [2Fe-2S] Transfer | 4 H+ + IscU with bound [2Fe-2S] cluster => [2Fe-2S] iron-sulfur cluster + IscU scaffold protein | cytosol | - | - | -
5'-deoxyadenosine nuclosidase | 5'-Deoxyadenosine + H2O => 5'-deoxyribose + Adenine | cytosol | - | - | -
3-methyl-2-oxobutanoate hydroxymethyltransferase | 3-Methyl-2-oxobutanoate + H2O + 5,10-Methylenetetrahydrofolate => 2-Dehydropantoate + 5,6,7,8-Tetrahydrofolate | cytosol | 2.1.2.11 | WP_013735229.1 | -
2-dehydropantoate 2-reductase | 2-Dehydropantoate + H+ + Nicotinamide adenine dinucleotide phosphate - reduced => Nicotinamide adenine dinucleotide phosphate + (R)-Pantoate | cytosol | 1.1.1.169 | - | -
NAD diphosphatase | H2O + Nicotinamide adenine dinucleotide => AMP + 2 H+ + NMN | cytosol | 3.6.1.9 | WP_013735768.1 or WP_043723238.1 | -
Nicotinamide-nucleotide adenylyltransferase | ATP + H+ + NMN => Nicotinamide adenine dinucleotide + Diphosphate | cytosol | 2.7.7.18 | WP_043721148.1 | -
NAD kinase | ATP + Nicotinamide adenine dinucleotide => ADP + H+ + Nicotinamide adenine dinucleotide phosphate | cytosol | 2.7.1.23 | WP_013732852.1 | -
NAD synthase (nh3) | ATP + Deamino-NAD+ + Ammonium => AMP + H+ + Nicotinamide adenine dinucleotide + Diphosphate | cytosol | 6.3.1.5 | WP_013735228.1 | -
Nicotinamidase | H2O + Nicotinamide => Nicotinate + Ammonium | cytosol | 3.5.1.19 | WP_013731857.1 or WP_081476087.1 | -
Ribosylnicotinamide kinase | ATP + N Ribosylnicotinamide C11H15N2O5 => ADP + H+ + NMN | cytosol | 2.7.1.22 | WP_013734708.1 | -
(L-seryl)adenylate synthase | ATP + H+ + L-Serine <=> Diphosphate + L-seryl-AMP | cytosol | - | WP_086011285.1 | -
Pyridoxine 5'-phosphate oxidase | O2 + Pyridoxine 5'-phosphate => Hydrogen peroxide + Pyridoxal 5'-phosphate | cytosol | 1.4.3.5 | WP_013731124.1 | -
Pyridoxine 5-phosphate phosphatase | H2O + Pyridoxine 5'-phosphate => Phosphate + Pyridoxine | cytosol | 3.1.3.74 | WP_013734228.1 or WP_013734877.1 or WP_013736537.1 | -
Pyridoxine kinase | ATP + Pyridoxine => ADP + H+ + Pyridoxine 5'-phosphate | cytosol | 2.7.1.35 | WP_013734228.1 | -

Genes: WP_013736536.1, WP_081476181.1, WP_013735658.1, WP_013736133.1, WP_043720938.1, WP_013734496.1, WP_013733417.1, WP_013735915.1, WP_013732365.1, WP_013732796.1, WP_013733805.1, WP_013735011.1, WP_013736260.1, WP_013736258.1, WP_013732380.1, WP_043722938.1, WP_043725491.1, WP_013733791.1, WP_013735563.1, WP_013731221.1, WP_013732535.1, WP_081476306.1, WP_013730984.1, WP_050814519.1, WP_043725941.1, WP_013731401.1, WP_013736276.1, WP_013735336.1, WP_043719270.1, WP_043721542.1, WP_013734988.1, WP_043719700.1, WP_013732405.1, WP_043720261.1, WP_013734811.1, WP_043721911.1, WP_043725788.1, WP_013734987.1, WP_043719956.1, WP_013732310.1, WP_013734073.1, WP_013735576.1, WP_013733826.1, WP_013733303.1, WP_013734878.1, WP_013732183.1, WP_013732137.1, WP_013732833.1, WP_013733041.1, WP_043720149.1, WP_013730974.1, WP_013733508.1, WP_013731621.1, WP_013736073.1, WP_081476304.1, WP_013730894.1, WP_013731584.1, WP_043722182.1, WP_013732727.1, WP_013736072.1, WP_013734228.1, WP_013735916.1, WP_013734877.1, WP_043719847.1, WP_013730891.1, WP_013736499.1, WP_013735209.1, WP_081476186.1, WP_013732134.1, WP_043722137.1, WP_013732546.1, WP_013736238.1, WP_013735229.1, WP_013735768.1, WP_043723238.1, WP_013732852.1, WP_013735228.1, WP_043721148.1, WP_013731857.1, WP_081476087.1, WP_043725923.1, WP_043719373.1, WP_013731122.1, WP_043725926.1, WP_013731124.1, WP_013736537.1, WP_013736256.1, WP_013736070.1, WP_013732784.1, WP_013735248.1, WP_013732329.1, WP_013734035.1, WP_043725649.1, WP_013731923.1, WP_043719906.1, WP_043721578.1, WP_043721191.1, WP_013732797.1, WP_043720344.1, WP_013734708.1, WP_086011285.1, WP_013733747.1, WP_013735490.1, WP_086011268.1, WP_013736075.1, WP_013735919.1, WP_043721948.1, WP_050814656.1, WP_013732069.1, WP_013735921.1, WP_013736071.1, WP_013732328.1

Subsystem: Cofactor and Prosthetic Group Biosynthesis